Quorum sensing - Thermococcus indicus
KEGG pathway tic02024
Organism: Thermococcus indicus (Prokaryotes > Archaea > Methanobacteriota > Thermococcus)
Derived from the reference map by orthology, which does not show that the pathway is active here.
Class: Cellular Processes > Cellular community - prokaryotes

## Genes
* FH039_09135: hypothetical protein [K20276]
* FH039_09140: PGF-pre-PGF domain-containing protein [K20276]
* ribD (FH039_06975): bifunctional diaminohydroxyphosphoribosylaminopyrimidine deaminase/5-amino-6-(5-phosphoribosylamino)uracil reductase RibD [K11752; EC 3.5.4.26, 1.1.1.193]
* FH039_01405: peptide ABC transporter substrate-binding protein [K02035]
* FH039_07385: peptide ABC transporter substrate-binding protein [K02035]
* FH039_07570: ABC transporter substrate-binding protein [K02035]
* FH039_11010: DNA-binding protein [K02035]
* FH039_00180: ABC transporter permease subunit [K02033]
* FH039_00835: ABC transporter permease [K02033]
* FH039_01375: ABC transporter permease [K02033]
* FH039_01410: ABC transporter permease [K02033]
* FH039_07575: ABC transporter permease [K02033]
* FH039_11015: ABC transporter permease [K02033]
* FH039_00175: ABC transporter permease [K02034]
* FH039_00840: ABC transporter permease [K02034]
* FH039_01370: ABC transporter permease [K02034]
* FH039_01415: ABC transporter permease [K02034]
* FH039_07580: ABC transporter permease [K02034]
* FH039_11020: ABC transporter permease [K02034]
* FH039_01420: ABC transporter ATP-binding protein [K02031]
* FH039_07585: ABC transporter ATP-binding protein [K02031]
* FH039_11025: ABC transporter ATP-binding protein [K02031]
* FH039_01425: ABC transporter ATP-binding protein [K02032]
* FH039_07590: ABC transporter ATP-binding protein [K02032]
* FH039_11030: ABC transporter ATP-binding protein [K02032]
* secY (FH039_02975): preprotein translocase subunit SecY [K03076]
* ftsY (FH039_06370): signal recognition particle-docking protein FtsY [K03110]
* FH039_03165: signal recognition particle protein [K03106; EC 3.6.5.4]
